# A6JAC3
Organism: Rattus norvegicus (translated from human by orthology)
Identifier: A6JAC3

Regulation collected from pathway and interaction resources:
- Csnk2a1 (Casein kinase II subunit alpha) activates A6JAC3 [HPRD, PhosphoSite, SIGNOR, Sparser, iPTMnet, phosphoELM; PMID 19616514, 26077467, 28051100]
- Ppef1 inhibits A6JAC3 [SIGNOR; PMID 28051100]
- Signalling regulators without a cited paper, each activates A6JAC3: A0A8I6A6S0 [Wang]
- A6I0N3 induces transcription of A6JAC3 [ExTRI, TRRUST, DoRothEA confidence D; PMID 24173774]
- Ctnnb1 represses transcription of A6JAC3 [TFactS; PMID 16959035]
- Rela induces transcription of A6JAC3 [ExTRI, NTNU.Curated; PMID 24343129]
- Binding partners, no direction known: A0A8I6AF87 [HPRD, SPIKE; PMID 16169070]; Cep126 [HPRD, SPIKE; PMID 16169070, 17145710]; Eef1g [HPRD, SPIKE; PMID 16169070]; Kat5 [HPRD, Lit-BM-17, SPIKE; PMID 16169070, 19308289]; Lrif1 [HPRD, SPIKE; PMID 16169070]; Utp14a [HPRD, SPIKE; PMID 16169070]; Vhl [HINT, Lit-BM-17, SPIKE; PMID 17353931, 24469044, 17145710]